Regulon: Sme2.5_00797.1_g00008.1 targets (part 1 of 2)
Species: Solanum melongena
Database: PlantRegMap
Method: promoter scan with the factor's binding motif, no further support

Genes with the motif in their promoter (1626):
Sme2.5_06265.1_g00002.1, Sme2.5_01144.1_g00001.1, Sme2.5_00952.1_g00004.1, Sme2.5_01607.1_g00015.1, Sme2.5_28814.1_g00001.1, Sme2.5_27378.1_g00001.1, Sme2.5_00803.1_g00007.1, Sme2.5_01189.1_g00020.1, Sme2.5_05775.1_g00005.1, Sme2.5_24737.1_g00001.1, Sme2.5_00873.1_g00006.1, Sme2.5_03071.1_g00008.1, Sme2.5_00775.1_g00007.1, Sme2.5_05892.1_g00003.1, Sme2.5_12893.1_g00002.1, Sme2.5_06770.1_g00002.1, Sme2.5_02951.1_g00007.1, Sme2.5_02419.1_g00002.1, Sme2.5_02131.1_g00004.1, Sme2.5_01769.1_g00002.1, Sme2.5_20262.1_g00001.1, Sme2.5_05651.1_g00004.1, Sme2.5_00082.1_g00028.1, Sme2.5_01637.1_g00002.1, Sme2.5_04154.1_g00003.1,
Sme2.5_00162.1_g00016.1, Sme2.5_05130.1_g00005.1, Sme2.5_00007.1_g00007.1, Sme2.5_00965.1_g00001.1, Sme2.5_00351.1_g00007.1, Sme2.5_00519.1_g00014.1, Sme2.5_01394.1_g00009.1, Sme2.5_01543.1_g00005.1, Sme2.5_02656.1_g00003.1, Sme2.5_06429.1_g00003.1, Sme2.5_04526.1_g00004.1, Sme2.5_00162.1_g00001.1, Sme2.5_07925.1_g00004.1, Sme2.5_00986.1_g00006.1, Sme2.5_02923.1_g00006.1, Sme2.5_02549.1_g00006.1, Sme2.5_02444.1_g00006.1, Sme2.5_01759.1_g00009.1, Sme2.5_04995.1_g00003.1, Sme2.5_12586.1_g00001.1, Sme2.5_01284.1_g00009.1, Sme2.5_00273.1_g00003.1, Sme2.5_03296.1_g00005.1, Sme2.5_03870.1_g00004.1, Sme2.5_08102.1_g00002.1,
Sme2.5_12599.1_g00002.1, Sme2.5_00140.1_g00006.1, Sme2.5_04544.1_g00004.1, Sme2.5_00296.1_g00004.1, Sme2.5_00356.1_g00001.1, Sme2.5_21112.1_g00001.1, Sme2.5_20167.1_g00001.1, Sme2.5_06746.1_g00004.1, Sme2.5_02404.1_g00008.1, Sme2.5_06484.1_g00014.1, Sme2.5_00333.1_g00015.1, Sme2.5_02176.1_g00002.1, Sme2.5_00621.1_g00014.1, Sme2.5_00690.1_g00012.1, Sme2.5_01796.1_g00007.1, Sme2.5_00075.1_g00004.1, Sme2.5_07821.1_g00001.1, Sme2.5_06015.1_g00005.1, Sme2.5_01775.1_g00007.1, Sme2.5_02646.1_g00002.1, Sme2.5_04002.1_g00006.1, Sme2.5_03755.1_g00003.1, Sme2.5_19170.1_g00001.1, Sme2.5_12786.1_g00002.1, Sme2.5_05042.1_g00001.1,
Sme2.5_01947.1_g00008.1, Sme2.5_07577.1_g00003.1, Sme2.5_00179.1_g00018.1, Sme2.5_02993.1_g00001.1, Sme2.5_02907.1_g00006.1, Sme2.5_04530.1_g00007.1, Sme2.5_01747.1_g00006.1, Sme2.5_04356.1_g00007.1, Sme2.5_00297.1_g00010.1, Sme2.5_01193.1_g00006.1, Sme2.5_02126.1_g00001.1, Sme2.5_01640.1_g00009.1, Sme2.5_00003.1_g00043.1, Sme2.5_06438.1_g00002.1, Sme2.5_00296.1_g00002.1, Sme2.5_00450.1_g00013.1, Sme2.5_00648.1_g00006.1, Sme2.5_23700.1_g00001.1, Sme2.5_06119.1_g00003.1, Sme2.5_01689.1_g00003.1, Sme2.5_04087.1_g00002.1, Sme2.5_02649.1_g00002.1, Sme2.5_12738.1_g00001.1, Sme2.5_19409.1_g00001.1, Sme2.5_31410.1_g00001.1,
Sme2.5_12959.1_g00001.1, Sme2.5_01012.1_g00006.1, Sme2.5_19304.1_g00002.1, Sme2.5_25540.1_g00001.1, Sme2.5_03969.1_g00006.1, Sme2.5_06551.1_g00003.1, Sme2.5_00487.1_g00005.1, Sme2.5_01625.1_g00006.1, Sme2.5_01630.1_g00006.1, Sme2.5_01044.1_g00005.1, Sme2.5_07200.1_g00003.1, Sme2.5_08486.1_g00001.1, Sme2.5_05859.1_g00001.1, Sme2.5_05218.1_g00010.1, Sme2.5_06540.1_g00008.1, Sme2.5_15588.1_g00001.1, Sme2.5_02779.1_g00004.1, Sme2.5_00960.1_g00010.1, Sme2.5_11043.1_g00001.1, Sme2.5_18868.1_g00001.1, Sme2.5_29077.1_g00001.1, Sme2.5_23060.1_g00001.1, Sme2.5_04541.1_g00004.1, Sme2.5_00499.1_g00025.1, Sme2.5_10281.1_g00001.1,
Sme2.5_00917.1_g00008.1, Sme2.5_00476.1_g00008.1, Sme2.5_23989.1_g00001.1, Sme2.5_01455.1_g00006.1, Sme2.5_03057.1_g00005.1, Sme2.5_01332.1_g00002.1, Sme2.5_12539.1_g00001.1, Sme2.5_03842.1_g00005.1, Sme2.5_00738.1_g00012.1, Sme2.5_07655.1_g00003.1, Sme2.5_03365.1_g00005.1, Sme2.5_24648.1_g00001.1, Sme2.5_21916.1_g00001.1, Sme2.5_03197.1_g00003.1, Sme2.5_00989.1_g00001.1, Sme2.5_00066.1_g00001.1, Sme2.5_15885.1_g00002.1, Sme2.5_06449.1_g00001.1, Sme2.5_03440.1_g00003.1, Sme2.5_00412.1_g00011.1, Sme2.5_07560.1_g00003.1, Sme2.5_01237.1_g00002.1, Sme2.5_29364.1_g00001.1, Sme2.5_01393.1_g00008.1, Sme2.5_02421.1_g00003.1,
Sme2.5_03288.1_g00001.1, Sme2.5_01765.1_g00007.1, Sme2.5_00687.1_g00004.1, Sme2.5_20138.1_g00001.1, Sme2.5_22453.1_g00002.1, Sme2.5_00269.1_g00002.1, Sme2.5_00294.1_g00008.1, Sme2.5_00835.1_g00006.1, Sme2.5_00502.1_g00005.1, Sme2.5_01519.1_g00004.1, Sme2.5_00022.1_g00023.1, Sme2.5_03463.1_g00009.1, Sme2.5_03960.1_g00012.1, Sme2.5_05255.1_g00005.1, Sme2.5_03729.1_g00006.1, Sme2.5_11975.1_g00001.1, Sme2.5_03224.1_g00001.1, Sme2.5_02151.1_g00015.1, Sme2.5_13427.1_g00002.1, Sme2.5_00907.1_g00013.1, Sme2.5_16244.1_g00001.1, Sme2.5_14970.1_g00001.1, Sme2.5_14409.1_g00001.1, Sme2.5_03215.1_g00003.1, Sme2.5_00008.1_g00043.1,
Sme2.5_04204.1_g00003.1, Sme2.5_01798.1_g00010.1, Sme2.5_01049.1_g00006.1, Sme2.5_05589.1_g00003.1, Sme2.5_11483.1_g00003.1, Sme2.5_11490.1_g00001.1, Sme2.5_02068.1_g00001.1, Sme2.5_08032.1_g00001.1, Sme2.5_03028.1_g00007.1, Sme2.5_01262.1_g00006.1, Sme2.5_05045.1_g00002.1, Sme2.5_07057.1_g00006.1, Sme2.5_18346.1_g00001.1, Sme2.5_02954.1_g00005.1, Sme2.5_10236.1_g00004.1, Sme2.5_09326.1_g00001.1, Sme2.5_02230.1_g00012.1, Sme2.5_08025.1_g00002.1, Sme2.5_00432.1_g00008.1, Sme2.5_00613.1_g00008.1, Sme2.5_10666.1_g00001.1, Sme2.5_02793.1_g00005.1, Sme2.5_00760.1_g00005.1, Sme2.5_01497.1_g00009.1, Sme2.5_00071.1_g00011.1,
Sme2.5_12757.1_g00001.1, Sme2.5_09341.1_g00002.1, Sme2.5_02011.1_g00005.1, Sme2.5_07599.1_g00001.1, Sme2.5_24341.1_g00001.1, Sme2.5_08667.1_g00005.1, Sme2.5_02505.1_g00002.1, Sme2.5_07544.1_g00003.1, Sme2.5_00601.1_g00006.1, Sme2.5_01980.1_g00017.1, Sme2.5_14065.1_g00001.1, Sme2.5_04546.1_g00003.1, Sme2.5_02310.1_g00004.1, Sme2.5_01158.1_g00003.1, Sme2.5_31494.1_g00001.1, Sme2.5_03790.1_g00005.1, Sme2.5_25334.1_g00001.1, Sme2.5_06190.1_g00001.1, Sme2.5_02541.1_g00001.1, Sme2.5_03842.1_g00004.1, Sme2.5_19541.1_g00001.1, Sme2.5_03961.1_g00002.1, Sme2.5_01138.1_g00007.1, Sme2.5_09310.1_g00001.1, Sme2.5_04081.1_g00001.1,
Sme2.5_23557.1_g00001.1, Sme2.5_05523.1_g00002.1, Sme2.5_00068.1_g00021.1, Sme2.5_25005.1_g00001.1, Sme2.5_17302.1_g00001.1, Sme2.5_29762.1_g00001.1, Sme2.5_00172.1_g00027.1, Sme2.5_08399.1_g00001.1, Sme2.5_13031.1_g00002.1, Sme2.5_10063.1_g00001.1, Sme2.5_07028.1_g00002.1, Sme2.5_19746.1_g00001.1, Sme2.5_02010.1_g00009.1, Sme2.5_04795.1_g00004.1, Sme2.5_03625.1_g00003.1, Sme2.5_04242.1_g00007.1, Sme2.5_06153.1_g00003.1, Sme2.5_20171.1_g00001.1, Sme2.5_05514.1_g00001.1, Sme2.5_04263.1_g00003.1, Sme2.5_02243.1_g00002.1, Sme2.5_04278.1_g00007.1, Sme2.5_15792.1_g00001.1, Sme2.5_18035.1_g00001.1, Sme2.5_04716.1_g00004.1,
Sme2.5_03159.1_g00005.1, Sme2.5_01069.1_g00017.1, Sme2.5_00990.1_g00006.1, Sme2.5_07067.1_g00001.1, Sme2.5_04222.1_g00001.1, Sme2.5_01099.1_g00009.1, Sme2.5_01561.1_g00002.1, Sme2.5_11657.1_g00002.1, Sme2.5_00940.1_g00016.1, Sme2.5_14896.1_g00001.1, Sme2.5_03888.1_g00005.1, Sme2.5_11958.1_g00002.1, Sme2.5_00817.1_g00001.1, Sme2.5_06467.1_g00001.1, Sme2.5_12635.1_g00002.1, Sme2.5_19855.1_g00001.1, Sme2.5_09186.1_g00002.1, Sme2.5_00399.1_g00013.1, Sme2.5_00337.1_g00017.1, Sme2.5_05323.1_g00012.1, Sme2.5_09011.1_g00001.1, Sme2.5_00014.1_g00005.1, Sme2.5_13038.1_g00003.1, Sme2.5_00330.1_g00002.1, Sme2.5_06091.1_g00004.1,
Sme2.5_02811.1_g00005.1, Sme2.5_20097.1_g00001.1, Sme2.5_00003.1_g00040.1, Sme2.5_21328.1_g00001.1, Sme2.5_00382.1_g00014.1, Sme2.5_01073.1_g00004.1, Sme2.5_08611.1_g00001.1, Sme2.5_09794.1_g00001.1, Sme2.5_33738.1_g00001.1, Sme2.5_11562.1_g00004.1, Sme2.5_07484.1_g00003.1, Sme2.5_18020.1_g00001.1, Sme2.5_17282.1_g00001.1, Sme2.5_06374.1_g00002.1, Sme2.5_12283.1_g00002.1, Sme2.5_02522.1_g00004.1, Sme2.5_00022.1_g00024.1, Sme2.5_17507.1_g00001.1, Sme2.5_02406.1_g00005.1, Sme2.5_04259.1_g00004.1, Sme2.5_03931.1_g00004.1, Sme2.5_00108.1_g00006.1, Sme2.5_27022.1_g00001.1, Sme2.5_06101.1_g00002.1, Sme2.5_01883.1_g00001.1,
Sme2.5_00099.1_g00023.1, Sme2.5_15930.1_g00001.1, Sme2.5_11477.1_g00002.1, Sme2.5_02567.1_g00007.1, Sme2.5_03588.1_g00001.1, Sme2.5_01236.1_g00010.1, Sme2.5_19028.1_g00002.1, Sme2.5_24342.1_g00001.1, Sme2.5_15474.1_g00001.1, Sme2.5_00830.1_g00004.1, Sme2.5_01046.1_g00005.1, Sme2.5_11839.1_g00001.1, Sme2.5_01821.1_g00005.1, Sme2.5_30368.1_g00001.1, Sme2.5_02446.1_g00001.1, Sme2.5_06933.1_g00001.1, Sme2.5_16836.1_g00001.1, Sme2.5_02000.1_g00012.1, Sme2.5_03624.1_g00004.1, Sme2.5_01902.1_g00002.1, Sme2.5_01271.1_g00004.1, Sme2.5_01117.1_g00006.1, Sme2.5_04832.1_g00009.1, Sme2.5_04033.1_g00001.1, Sme2.5_05324.1_g00005.1,
Sme2.5_09120.1_g00002.1, Sme2.5_02052.1_g00008.1, Sme2.5_01982.1_g00006.1, Sme2.5_00514.1_g00017.1, Sme2.5_05005.1_g00006.1, Sme2.5_00641.1_g00010.1, Sme2.5_01469.1_g00005.1, Sme2.5_24274.1_g00001.1, Sme2.5_00835.1_g00003.1, Sme2.5_00222.1_g00018.1, Sme2.5_05122.1_g00003.1, Sme2.5_03700.1_g00009.1, Sme2.5_00002.1_g00004.1, Sme2.5_08058.1_g00002.1, Sme2.5_01561.1_g00008.1, Sme2.5_20308.1_g00001.1, Sme2.5_07113.1_g00002.1, Sme2.5_23543.1_g00001.1, Sme2.5_01643.1_g00014.1, Sme2.5_23429.1_g00001.1, Sme2.5_01285.1_g00004.1, Sme2.5_06407.1_g00006.1, Sme2.5_12788.1_g00003.1, Sme2.5_03963.1_g00002.1, Sme2.5_05932.1_g00004.1,
Sme2.5_07604.1_g00002.1, Sme2.5_04435.1_g00006.1, Sme2.5_00401.1_g00021.1, Sme2.5_04241.1_g00001.1, Sme2.5_14316.1_g00002.1, Sme2.5_01001.1_g00002.1, Sme2.5_07993.1_g00001.1, Sme2.5_17948.1_g00001.1, Sme2.5_28856.1_g00001.1, Sme2.5_05408.1_g00002.1, Sme2.5_02398.1_g00010.1, Sme2.5_00996.1_g00004.1, Sme2.5_06746.1_g00003.1, Sme2.5_04655.1_g00008.1, Sme2.5_03559.1_g00003.1, Sme2.5_30543.1_g00001.1, Sme2.5_00531.1_g00008.1, Sme2.5_01199.1_g00008.1, Sme2.5_00015.1_g00039.1, Sme2.5_00018.1_g00003.1, Sme2.5_08509.1_g00002.1, Sme2.5_07945.1_g00002.1, Sme2.5_03299.1_g00004.1, Sme2.5_00120.1_g00002.1, Sme2.5_22662.1_g00001.1,
Sme2.5_08993.1_g00006.1, Sme2.5_09741.1_g00004.1, Sme2.5_00979.1_g00013.1, Sme2.5_06777.1_g00005.1, Sme2.5_04593.1_g00005.1, Sme2.5_19381.1_g00001.1, Sme2.5_01310.1_g00009.1, Sme2.5_00716.1_g00002.1, Sme2.5_03687.1_g00007.1, Sme2.5_04901.1_g00002.1, Sme2.5_22705.1_g00001.1, Sme2.5_08992.1_g00002.1, Sme2.5_09736.1_g00001.1, Sme2.5_06342.1_g00001.1, Sme2.5_19952.1_g00002.1, Sme2.5_04048.1_g00002.1, Sme2.5_08430.1_g00005.1, Sme2.5_10969.1_g00002.1, Sme2.5_01402.1_g00003.1, Sme2.5_16356.1_g00001.1, Sme2.5_00488.1_g00024.1, Sme2.5_01006.1_g00004.1, Sme2.5_14127.1_g00001.1, Sme2.5_21695.1_g00001.1, Sme2.5_14877.1_g00002.1,
Sme2.5_08739.1_g00002.1, Sme2.5_12667.1_g00002.1, Sme2.5_01314.1_g00009.1, Sme2.5_15392.1_g00001.1, Sme2.5_05996.1_g00003.1, Sme2.5_05186.1_g00003.1, Sme2.5_06761.1_g00001.1, Sme2.5_18829.1_g00003.1, Sme2.5_29249.1_g00001.1, Sme2.5_02330.1_g00004.1, Sme2.5_12290.1_g00002.1, Sme2.5_00514.1_g00014.1, Sme2.5_02151.1_g00001.1, Sme2.5_00795.1_g00011.1, Sme2.5_00049.1_g00021.1, Sme2.5_07654.1_g00002.1, Sme2.5_18715.1_g00002.1, Sme2.5_03088.1_g00003.1, Sme2.5_06677.1_g00003.1, Sme2.5_04949.1_g00005.1, Sme2.5_02745.1_g00006.1, Sme2.5_02946.1_g00002.1, Sme2.5_00329.1_g00017.1, Sme2.5_01844.1_g00004.1, Sme2.5_04095.1_g00007.1,
Sme2.5_00001.1_g00013.1, Sme2.5_13621.1_g00002.1, Sme2.5_00026.1_g00017.1, Sme2.5_00944.1_g00002.1, Sme2.5_00755.1_g00007.1, Sme2.5_00107.1_g00004.1, Sme2.5_27596.1_g00001.1, Sme2.5_28659.1_g00001.1, Sme2.5_04742.1_g00003.1, Sme2.5_03147.1_g00004.1, Sme2.5_03030.1_g00007.1, Sme2.5_25625.1_g00001.1, Sme2.5_02079.1_g00011.1, Sme2.5_11398.1_g00002.1, Sme2.5_00777.1_g00011.1, Sme2.5_02705.1_g00002.1, Sme2.5_07892.1_g00007.1, Sme2.5_02308.1_g00006.1, Sme2.5_12478.1_g00002.1, Sme2.5_02276.1_g00006.1, Sme2.5_01282.1_g00008.1, Sme2.5_12902.1_g00002.1, Sme2.5_05724.1_g00003.1, Sme2.5_00622.1_g00032.1, Sme2.5_03856.1_g00001.1,
Sme2.5_27044.1_g00001.1, Sme2.5_00753.1_g00008.1, Sme2.5_23824.1_g00001.1, Sme2.5_04147.1_g00006.1, Sme2.5_01151.1_g00004.1, Sme2.5_09267.1_g00002.1, Sme2.5_04204.1_g00002.1, Sme2.5_07805.1_g00002.1, Sme2.5_11749.1_g00001.1, Sme2.5_00523.1_g00006.1, Sme2.5_00759.1_g00018.1, Sme2.5_03544.1_g00007.1, Sme2.5_00367.1_g00004.1, Sme2.5_01034.1_g00010.1, Sme2.5_03075.1_g00010.1, Sme2.5_05228.1_g00001.1, Sme2.5_21510.1_g00001.1, Sme2.5_22642.1_g00001.1, Sme2.5_03859.1_g00004.1, Sme2.5_00273.1_g00013.1, Sme2.5_02762.1_g00003.1, Sme2.5_01529.1_g00001.1, Sme2.5_19780.1_g00001.1, Sme2.5_01350.1_g00009.1, Sme2.5_01095.1_g00006.1,
Sme2.5_01115.1_g00012.1, Sme2.5_30536.1_g00001.1, Sme2.5_12897.1_g00001.1, Sme2.5_13835.1_g00001.1, Sme2.5_02874.1_g00002.1, Sme2.5_00474.1_g00008.1, Sme2.5_05653.1_g00005.1, Sme2.5_17098.1_g00001.1, Sme2.5_08723.1_g00001.1, Sme2.5_18152.1_g00001.1, Sme2.5_00748.1_g00012.1, Sme2.5_18762.1_g00001.1, Sme2.5_02468.1_g00006.1, Sme2.5_00086.1_g00002.1, Sme2.5_01810.1_g00011.1, Sme2.5_16813.1_g00001.1, Sme2.5_02818.1_g00007.1, Sme2.5_10415.1_g00003.1, Sme2.5_22558.1_g00001.1, Sme2.5_13619.1_g00003.1, Sme2.5_02164.1_g00004.1, Sme2.5_05117.1_g00002.1, Sme2.5_02434.1_g00002.1, Sme2.5_00559.1_g00002.1, Sme2.5_03686.1_g00006.1,
Sme2.5_08748.1_g00003.1, Sme2.5_00696.1_g00007.1, Sme2.5_06117.1_g00002.1, Sme2.5_05193.1_g00004.1, Sme2.5_07575.1_g00002.1, Sme2.5_19632.1_g00001.1, Sme2.5_04223.1_g00004.1, Sme2.5_06194.1_g00001.1, Sme2.5_01938.1_g00002.1, Sme2.5_03415.1_g00013.1, Sme2.5_01236.1_g00011.1, Sme2.5_04081.1_g00002.1, Sme2.5_04346.1_g00003.1, Sme2.5_02796.1_g00001.1, Sme2.5_04032.1_g00004.1, Sme2.5_09438.1_g00001.1, Sme2.5_00646.1_g00012.1, Sme2.5_04661.1_g00002.1, Sme2.5_00179.1_g00002.1, Sme2.5_02208.1_g00003.1, Sme2.5_15825.1_g00001.1, Sme2.5_01965.1_g00003.1, Sme2.5_01486.1_g00001.1, Sme2.5_28014.1_g00001.1, Sme2.5_05940.1_g00003.1,
Sme2.5_06582.1_g00002.1, Sme2.5_04295.1_g00006.1, Sme2.5_06252.1_g00002.1, Sme2.5_06791.1_g00003.1, Sme2.5_08030.1_g00003.1, Sme2.5_05050.1_g00003.1, Sme2.5_03119.1_g00001.1, Sme2.5_00150.1_g00009.1, Sme2.5_15657.1_g00001.1, Sme2.5_02433.1_g00017.1, Sme2.5_00177.1_g00009.1, Sme2.5_00449.1_g00010.1, Sme2.5_01814.1_g00006.1, Sme2.5_00153.1_g00004.1, Sme2.5_11080.1_g00002.1, Sme2.5_03200.1_g00006.1, Sme2.5_10427.1_g00003.1, Sme2.5_01628.1_g00001.1, Sme2.5_01574.1_g00002.1, Sme2.5_13558.1_g00002.1, Sme2.5_20473.1_g00001.1, Sme2.5_00753.1_g00007.1, Sme2.5_00162.1_g00017.1, Sme2.5_03552.1_g00002.1, Sme2.5_01678.1_g00008.1,
Sme2.5_28419.1_g00001.1, Sme2.5_01984.1_g00014.1, Sme2.5_06480.1_g00004.1, Sme2.5_07484.1_g00002.1, Sme2.5_05561.1_g00001.1, Sme2.5_03992.1_g00010.1, Sme2.5_17986.1_g00001.1, Sme2.5_08145.1_g00005.1, Sme2.5_08053.1_g00001.1, Sme2.5_12207.1_g00002.1, Sme2.5_24751.1_g00001.1, Sme2.5_03998.1_g00001.1, Sme2.5_33147.1_g00001.1, Sme2.5_05511.1_g00003.1, Sme2.5_06261.1_g00006.1, Sme2.5_02730.1_g00004.1, Sme2.5_03557.1_g00001.1, Sme2.5_09693.1_g00001.1, Sme2.5_01686.1_g00004.1, Sme2.5_05896.1_g00003.1, Sme2.5_01269.1_g00008.1, Sme2.5_00415.1_g00005.1, Sme2.5_00198.1_g00001.1, Sme2.5_00018.1_g00014.1, Sme2.5_07158.1_g00001.1,
Sme2.5_22308.1_g00001.1, Sme2.5_05457.1_g00005.1, Sme2.5_01373.1_g00007.1, Sme2.5_06558.1_g00004.1, Sme2.5_01702.1_g00013.1, Sme2.5_27786.1_g00001.1, Sme2.5_33155.1_g00001.1, Sme2.5_08371.1_g00005.1, Sme2.5_17095.1_g00002.1, Sme2.5_00616.1_g00008.1, Sme2.5_09673.1_g00001.1, Sme2.5_01069.1_g00018.1, Sme2.5_12090.1_g00001.1, Sme2.5_15167.1_g00001.1, Sme2.5_09947.1_g00002.1, Sme2.5_10663.1_g00001.1, Sme2.5_05316.1_g00007.1, Sme2.5_00624.1_g00001.1, Sme2.5_03357.1_g00005.1, Sme2.5_02096.1_g00004.1, Sme2.5_13342.1_g00001.1, Sme2.5_01378.1_g00005.1, Sme2.5_24898.1_g00001.1, Sme2.5_15994.1_g00002.1, Sme2.5_13139.1_g00003.1,
Sme2.5_01416.1_g00002.1, Sme2.5_00723.1_g00001.1, Sme2.5_00138.1_g00001.1, Sme2.5_01732.1_g00001.1, Sme2.5_01644.1_g00007.1, Sme2.5_14123.1_g00002.1, Sme2.5_20522.1_g00002.1, Sme2.5_07331.1_g00003.1, Sme2.5_06478.1_g00001.1, Sme2.5_04233.1_g00002.1, Sme2.5_21311.1_g00002.1, Sme2.5_25705.1_g00001.1, Sme2.5_22515.1_g00001.1, Sme2.5_02707.1_g00004.1, Sme2.5_00177.1_g00020.1, Sme2.5_09364.1_g00004.1, Sme2.5_20973.1_g00001.1, Sme2.5_07036.1_g00005.1, Sme2.5_07667.1_g00002.1, Sme2.5_07973.1_g00002.1, Sme2.5_00001.1_g00020.1, Sme2.5_09497.1_g00003.1, Sme2.5_02333.1_g00002.1, Sme2.5_05639.1_g00002.1, Sme2.5_01742.1_g00003.1,
Sme2.5_16167.1_g00001.1, Sme2.5_04196.1_g00006.1, Sme2.5_00259.1_g00002.1, Sme2.5_04732.1_g00004.1, Sme2.5_11202.1_g00001.1, Sme2.5_02459.1_g00007.1, Sme2.5_01323.1_g00004.1, Sme2.5_20246.1_g00001.1, Sme2.5_16871.1_g00001.1, Sme2.5_10122.1_g00001.1, Sme2.5_01010.1_g00010.1, Sme2.5_08313.1_g00004.1, Sme2.5_13870.1_g00002.1, Sme2.5_14496.1_g00001.1, Sme2.5_03875.1_g00003.1, Sme2.5_08261.1_g00006.1, Sme2.5_03178.1_g00002.1, Sme2.5_00145.1_g00005.1, Sme2.5_13328.1_g00002.1, Sme2.5_01495.1_g00001.1, Sme2.5_03019.1_g00006.1, Sme2.5_23514.1_g00001.1, Sme2.5_00112.1_g00002.1, Sme2.5_24432.1_g00001.1, Sme2.5_18477.1_g00001.1,
Sme2.5_00361.1_g00006.1, Sme2.5_11804.1_g00001.1, Sme2.5_11487.1_g00001.1, Sme2.5_00239.1_g00024.1, Sme2.5_01546.1_g00005.1, Sme2.5_08675.1_g00002.1, Sme2.5_29773.1_g00001.1, Sme2.5_05164.1_g00005.1, Sme2.5_03311.1_g00001.1, Sme2.5_17027.1_g00002.1, Sme2.5_04594.1_g00003.1, Sme2.5_13105.1_g00001.1, Sme2.5_11472.1_g00001.1, Sme2.5_18673.1_g00001.1, Sme2.5_12264.1_g00002.1, Sme2.5_07210.1_g00007.1, Sme2.5_07581.1_g00002.1, Sme2.5_19179.1_g00001.1, Sme2.5_10466.1_g00001.1, Sme2.5_00786.1_g00014.1, Sme2.5_09771.1_g00004.1, Sme2.5_06083.1_g00006.1, Sme2.5_04286.1_g00004.1, Sme2.5_03724.1_g00003.1, Sme2.5_11078.1_g00001.1,
Sme2.5_01521.1_g00004.1, Sme2.5_28595.1_g00001.1, Sme2.5_11661.1_g00001.1, Sme2.5_02130.1_g00007.1, Sme2.5_04803.1_g00001.1, Sme2.5_12850.1_g00001.1, Sme2.5_18763.1_g00001.1, Sme2.5_04874.1_g00004.1, Sme2.5_02275.1_g00006.1, Sme2.5_09596.1_g00005.1, Sme2.5_00657.1_g00004.1, Sme2.5_32545.1_g00001.1, Sme2.5_00836.1_g00012.1, Sme2.5_11217.1_g00001.1, Sme2.5_14420.1_g00005.1, Sme2.5_07846.1_g00001.1, Sme2.5_03215.1_g00004.1, Sme2.5_23862.1_g00001.1, Sme2.5_19187.1_g00001.1, Sme2.5_00660.1_g00008.1, Sme2.5_13267.1_g00002.1, Sme2.5_03773.1_g00007.1, Sme2.5_01422.1_g00005.1, Sme2.5_11851.1_g00001.1, Sme2.5_03242.1_g00006.1,
Sme2.5_03751.1_g00003.1, Sme2.5_00095.1_g00003.1, Sme2.5_07016.1_g00003.1, Sme2.5_06092.1_g00005.1, Sme2.5_00750.1_g00007.1, Sme2.5_06207.1_g00001.1, Sme2.5_03322.1_g00002.1, Sme2.5_04779.1_g00002.1, Sme2.5_00365.1_g00005.1, Sme2.5_10051.1_g00003.1, Sme2.5_08430.1_g00010.1, Sme2.5_26209.1_g00001.1, Sme2.5_08345.1_g00002.1, Sme2.5_10841.1_g00001.1, Sme2.5_26758.1_g00001.1, Sme2.5_00112.1_g00011.1, Sme2.5_03402.1_g00002.1, Sme2.5_02311.1_g00005.1, Sme2.5_08430.1_g00004.1, Sme2.5_14484.1_g00002.1, Sme2.5_07018.1_g00009.1, Sme2.5_15300.1_g00001.1, Sme2.5_00358.1_g00004.1, Sme2.5_17849.1_g00001.1, Sme2.5_05184.1_g00001.1,
Sme2.5_12452.1_g00001.1, Sme2.5_00431.1_g00005.1, Sme2.5_06876.1_g00003.1, Sme2.5_00631.1_g00011.1, Sme2.5_16920.1_g00001.1, Sme2.5_04088.1_g00001.1, Sme2.5_00468.1_g00023.1, Sme2.5_06053.1_g00003.1, Sme2.5_02334.1_g00005.1, Sme2.5_01482.1_g00007.1, Sme2.5_05029.1_g00005.1, Sme2.5_00720.1_g00006.1, Sme2.5_05272.1_g00002.1, Sme2.5_00182.1_g00003.1, Sme2.5_02057.1_g00004.1, Sme2.5_08019.1_g00002.1, Sme2.5_00251.1_g00002.1, Sme2.5_08237.1_g00001.1, Sme2.5_00996.1_g00003.1, Sme2.5_00585.1_g00005.1, Sme2.5_00967.1_g00013.1, Sme2.5_09206.1_g00003.1, Sme2.5_02178.1_g00010.1, Sme2.5_07006.1_g00002.1, Sme2.5_03500.1_g00009.1,
Sme2.5_04054.1_g00007.1, Sme2.5_01172.1_g00005.1, Sme2.5_05076.1_g00001.1, Sme2.5_00034.1_g00008.1, Sme2.5_05567.1_g00005.1, Sme2.5_30216.1_g00001.1, Sme2.5_30735.1_g00001.1, Sme2.5_02309.1_g00008.1, Sme2.5_02593.1_g00001.1, Sme2.5_17028.1_g00001.1, Sme2.5_03706.1_g00006.1, Sme2.5_05724.1_g00004.1, Sme2.5_12211.1_g00002.1, Sme2.5_02879.1_g00001.1, Sme2.5_14966.1_g00002.1, Sme2.5_07170.1_g00005.1, Sme2.5_13698.1_g00001.1, Sme2.5_04200.1_g00002.1, Sme2.5_06454.1_g00002.1, Sme2.5_28680.1_g00001.1, Sme2.5_15482.1_g00001.1, Sme2.5_14137.1_g00006.1, Sme2.5_10527.1_g00001.1, Sme2.5_20306.1_g00001.1, Sme2.5_17962.1_g00001.1,
Sme2.5_05319.1_g00004.1, Sme2.5_05218.1_g00006.1, Sme2.5_15119.1_g00001.1, Sme2.5_32746.1_g00002.1, Sme2.5_07892.1_g00006.1, Sme2.5_08253.1_g00006.1, Sme2.5_18050.1_g00003.1, Sme2.5_03068.1_g00005.1, Sme2.5_00892.1_g00006.1, Sme2.5_18887.1_g00001.1, Sme2.5_10525.1_g00005.1, Sme2.5_33718.1_g00001.1, Sme2.5_00589.1_g00009.1, Sme2.5_04253.1_g00001.1, Sme2.5_06404.1_g00002.1, Sme2.5_14425.1_g00001.1, Sme2.5_27493.1_g00001.1, Sme2.5_05066.1_g00002.1, Sme2.5_00878.1_g00002.1, Sme2.5_06033.1_g00005.1, Sme2.5_17809.1_g00001.1, Sme2.5_05869.1_g00002.1, Sme2.5_09354.1_g00002.1, Sme2.5_30383.1_g00001.1, Sme2.5_11342.1_g00001.1,
Sme2.5_08602.1_g00004.1, Sme2.5_03562.1_g00001.1, Sme2.5_05549.1_g00005.1, Sme2.5_00833.1_g00002.1, Sme2.5_09623.1_g00001.1, Sme2.5_07530.1_g00001.1, Sme2.5_00671.1_g00014.1, Sme2.5_32513.1_g00001.1, Sme2.5_01189.1_g00019.1, Sme2.5_07055.1_g00003.1, Sme2.5_18297.1_g00002.1, Sme2.5_09038.1_g00003.1, Sme2.5_01272.1_g00001.1, Sme2.5_12262.1_g00002.1, Sme2.5_05708.1_g00005.1, Sme2.5_16799.1_g00001.1, Sme2.5_04980.1_g00002.1, Sme2.5_01984.1_g00003.1, Sme2.5_01826.1_g00002.1, Sme2.5_09057.1_g00001.1, Sme2.5_16414.1_g00002.1, Sme2.5_00299.1_g00006.1, Sme2.5_01420.1_g00001.1, Sme2.5_00046.1_g00010.1, Sme2.5_00686.1_g00007.1
